Fructose and mannose metabolism - Petrimonas mucosa
KEGG pathway pmuc00051
Organism: Petrimonas mucosa (Prokaryotes > Bacteria > Bacteroidota > Petrimonas)
Derived from the reference map by orthology, which does not show that the pathway is active here.
Class: Metabolism > Carbohydrate metabolism

## GDP-Man biosynthesis, Fru-6P => GDP-Man (module M01000, complete in this genome)
Step 1: D-Fructose 6-phosphate <=> D-Mannose 6-phosphate. D-Mannose 6-phosphate <=> D-Fructose 6-phosphate (R00772, EC 5.3.1.8). Catalysed by mannose-6-phosphate isomerase: manA (ING2E5A_2335).
Step 2: D-Mannose 6-phosphate <=> D-Mannose 1-phosphate (R01818, EC 5.4.2.8). Catalysed by phosphomannomutase: ING2E5A_3079.
Step 3: D-Mannose 1-phosphate => GDP-mannose. GTP + D-Mannose 1-phosphate <=> Diphosphate + GDP-mannose (R00885, EC 2.7.7.13). Catalysed by mannose-1-phosphate guanylyltransferase: manC (ING2E5A_2732).

## GDP-L-Fuc biosynthesis, GDP-Man => GDP-L-Fuc (module M01016, complete in this genome)
Step 1: GDP-mannose => GDP-4-dehydro-6-deoxy-D-mannose. GDP-mannose <=> GDP-4-dehydro-6-deoxy-D-mannose + H2O (R00888, EC 4.2.1.47). Catalysed by GDPmannose 4,6-dehydratase: gmd_1 (ING2E5A_2045), gmd_3 (ING2E5A_2838).
Step 2: GDP-4-dehydro-6-deoxy-D-mannose => GDP-L-fucose. GDP-L-fucose + NADP+ <=> GDP-4-dehydro-6-deoxy-D-mannose + NADPH + H+ (R05692, EC 1.1.1.271). Catalysed by GDP-L-fucose synthase: GER1 (ING2E5A_2046).

## Further reactions
- D-Fructose => D-Fructose 6-phosphate. ATP + D-Fructose <=> ADP + D-Fructose 6-phosphate (R00760, EC 2.7.1.4). Catalysed by fructokinase: ING2E5A_0434.
- D-Fructose 6-phosphate => D-Fructose 1,6-bisphosphate. ATP + D-Fructose 6-phosphate <=> ADP + D-Fructose 1,6-bisphosphate (R00756, EC 2.7.1.11). Catalysed by 6-phosphofructokinase 1: pfkA2 (ING2E5A_1047); ATP-dependent phosphofructokinase / diphosphate-dependent phosphofructokinase: pfkA3 (ING2E5A_0691).
- D-Fructose 6-phosphate <=> D-Fructose 1,6-bisphosphate. Diphosphate + D-Fructose 6-phosphate <=> Orthophosphate + D-Fructose 1,6-bisphosphate (R00764, EC 2.7.1.90). Catalysed by diphosphate-dependent phosphofructokinase: pfp (ING2E5A_2443); ATP-dependent phosphofructokinase / diphosphate-dependent phosphofructokinase: pfkA3.
- D-Fructose 1,6-bisphosphate <=> D-Glyceraldehyde 3-phosphate. D-Fructose 1,6-bisphosphate <=> Glycerone phosphate + D-Glyceraldehyde 3-phosphate (R01068, EC 4.1.2.13). Catalysed by fructose-bisphosphate aldolase, class II: fba (ING2E5A_1994).
- D-Glyceraldehyde 3-phosphate <=> Glycerone phosphate (R01015, EC 5.3.1.1). Catalysed by triosephosphate isomerase (TIM): tpiA_1 (ING2E5A_1262), tpiA_3 (ING2E5A_2781).
- D-Fructose 1-phosphate <=> Glycerone phosphate + D-Glyceraldehyde (R02568, EC 4.1.2.13). Catalysed by fructose-bisphosphate aldolase, class II: fba.
- L-Rhamnose <=> L-Rhamnulose (R02437, EC 5.3.1.14). Catalysed by L-rhamnose isomerase: rhaA (ING2E5A_1154).
- L-Rhamnulose => L-Rhamnulose 1-phosphate. ATP + L-Rhamnulose <=> ADP + L-Rhamnulose 1-phosphate (R03014, EC 2.7.1.5). Catalysed by rhamnulokinase: rhaB (ING2E5A_1155).
- alpha-D-Glucose <=> D-Fructose (R00878, EC 5.3.1.5). Catalysed by xylose isomerase: xylA (ING2E5A_0172).
- Sorbitol 6-phosphate <=> Sorbose 1-phosphate. Sorbitol 6-phosphate + NADP+ <=> Sorbose 1-phosphate + NADPH + H+ (R03234, EC 1.1.1.-). Catalysed by L-sorbose 1-phosphate reductase: yggP (ING2E5A_1163).
- L-Fucose <=> L-Fuculose (R03163, EC 5.3.1.25, 5.3.1.3). Catalysed by L-fucose/D-arabinose isomerase: fucI (ING2E5A_2964).
- L-Fuculose 1-phosphate => (S)-Lactaldehyde + Glycerone phosphate. L-Fuculose 1-phosphate <=> Glycerone phosphate + (S)-Lactaldehyde (R02262, EC 4.1.2.17). Catalysed by L-fuculose-phosphate aldolase: fucA1 (ING2E5A_1164).
- D-Allose 6-phosphate <=> D-Allulose 6-phosphate (R09030, EC 5.3.1.6). Catalysed by ribose 5-phosphate isomerase B: rpiB (ING2E5A_1632).
- alpha-L-Fucopyranose <=> beta-L-Fucopyranose (R10764, EC 5.1.3.29). Catalysed by L-fucose mutarotase: fucU (ING2E5A_2965).
- D-Mannitol 1-phosphate <=> D-Fructose 6-phosphate. D-Mannitol 1-phosphate + NAD+ <=> D-Fructose 6-phosphate + NADH + H+ (R00758, EC 1.1.1.17). Catalysed by mannitol-1-phosphate 5-dehydrogenase: mtlD (ING2E5A_1086).

## Modules complete in this genome
- GDP-L-Fuc biosynthesis, GDP-Man => GDP-L-Fuc (M01016)
- GDP-Man biosynthesis, Fru-6P => GDP-Man (M01000)
